Sphingolipid metabolism - Fuscovulum ytuae
KEGG pathway fyt00600
Organism: Fuscovulum ytuae (Prokaryotes > Bacteria > Alphaproteobacteria > Fuscovulum)
The steps and any description are KEGG's general ones. This genome's genes are matched to them by orthology.
Only part of this genome's gene assignments is listed here.
Class: Metabolism > Lipid metabolism

Reactions
  Digalactosylceramide => Galactosylceramide. Digalactosylceramide + H2O <=> Galactosylceramide + D-Galactose (R04019, EC 3.2.1.22). Catalysed by alpha-galactosidase: QF092_11205.
  alpha-D-Galactosyl-(1->4)-beta-D-galactosyl-(1->4)-beta-D-glucosyl-(1<->1)-ceramide => Lactosylceramide. alpha-D-Galactosyl-(1->4)-beta-D-galactosyl-(1->4)-beta-D-glucosyl-(1<->1)-ceramide + H2O <=> D-Galactose + Lactosylceramide (R03618, EC 3.2.1.22). Catalysed by alpha-galactosidase: QF092_11205.
